Lipopolysaccharide biosynthesis in Flavisolibacter ginsengisoli DSM 18119

Class: Bacterial outer membrane biogenesis. Proteins placed by automatic annotation (unreviewed entries).

Member: 3-deoxy-8-phosphooctulonate synthase (EC 2.5.1.55). Genes: SAMN02745131_01815 (A0A1M4YYT8)
  D-arabinose 5-phosphate + phosphoenolpyruvate + H2O = 3-deoxy-alpha-D-manno-2-octulosonate-8-phosphate + phosphate [RHEA:14053]
